# Propanoate metabolism - Sorex araneus (European shrew)
KEGG pathway sara00640
Organism: Sorex araneus (European shrew) (Eukaryotes > Animals > Mammals > Eulipotyphla)
Projected from a reference pathway through KEGG orthologs, so not all of it need apply to this organism.
Class: Metabolism > Carbohydrate metabolism

## Propanoyl-CoA metabolism, propanoyl-CoA => succinyl-CoA (module M00741, complete in this genome)
(1) Propanoyl-CoA => (S)-Methylmalonyl-CoA. ATP + Propanoyl-CoA + HCO3- <=> ADP + Orthophosphate + (S)-Methylmalonyl-CoA (R01859, EC 6.4.1.3). Catalysed by propionyl-CoA carboxylase alpha subunit: PCCA (101549298); propionyl-CoA carboxylase beta subunit: PCCB (101546779).
(2) (S)-Methylmalonyl-CoA <=> (R)-Methylmalonyl-CoA. (R)-Methylmalonyl-CoA <=> (S)-Methylmalonyl-CoA (R02765, EC 5.1.99.1). Catalysed by methylmalonyl-CoA/ethylmalonyl-CoA epimerase: MCEE (101552491), 101554909.
(3) (R)-Methylmalonyl-CoA <=> Succinyl-CoA (R00833, EC 5.4.99.2). Catalysed by methylmalonyl-CoA mutase: MMUT (101554825).

## Malonate semialdehyde pathway, propanoyl-CoA => acetyl-CoA (module M00013, partly present)
(1) Propanoyl-CoA <=> Propenoyl-CoA. Electron-transferring flavoprotein + Propanoyl-CoA <=> Reduced electron-transferring flavoprotein + Propenoyl-CoA (R04432, EC 1.3.8.1). Catalysed by butyryl-CoA dehydrogenase: ACADS (101542871). Alternatively: Propanoyl-CoA + Oxygen <=> Propenoyl-CoA + Hydrogen peroxide (R12356, EC 1.3.3.6). Catalysed by acyl-CoA oxidase: ACOX1 (101542693), ACOX3 (101556292).
(2) Propenoyl-CoA <=> 3-Hydroxypropionyl-CoA. 3-Hydroxypropionyl-CoA <=> Propenoyl-CoA + H2O (R03045, EC 4.2.1.17). Catalysed by enoyl-CoA hydratase: ECHS1 (101537585); enoyl-CoA hydratase / 3-hydroxyacyl-CoA dehydrogenase / 3,2-trans-enoyl-CoA isomerase: EHHADH (101544136); enoyl-CoA hydratase / long-chain 3-hydroxyacyl-CoA dehydrogenase: HADHA (101542790).
(3) 3-Hydroxypropionyl-CoA => 3-Hydroxypropanoate. 3-Hydroxypropanoate + CoA <=> 3-Hydroxypropionyl-CoA + H2O (R03158, EC 3.1.2.4). Catalysed by 3-hydroxyisobutyryl-CoA hydrolase: 101546265, HIBCH (101556496).
(4) 3-Hydroxypropanoate <=> 3-Oxopropanoate. Reaction R01608. No gene is listed for this step.
(5) 3-Oxopropanoate => Acetyl-CoA. 3-Oxopropanoate + CoA + NAD+ <=> Acetyl-CoA + CO2 + NADH + H+ (R00705, EC 1.2.1.18, 1.2.1.27). Catalysed by malonate-semialdehyde dehydrogenase (acetylating) / methylmalonate-semialdehyde dehydrogenase: ALDH6A1 (101544967), 105943337. Alternatively: 3-Oxopropanoate + CoA + NADP+ <=> Acetyl-CoA + CO2 + NADPH + H+ (R00706, EC 1.2.1.18). Catalysed by malonate-semialdehyde dehydrogenase (acetylating) / methylmalonate-semialdehyde dehydrogenase: ALDH6A1, 105943337.

## Further reactions
* Propanoyl-CoA <=> Propionyladenylate. Propionyladenylate + CoA <=> AMP + Propanoyl-CoA (R00926, EC 6.2.1.1, 6.2.1.17). Catalysed by acetyl-CoA synthetase: ACSS1 (101546661), ACSS2 (101547248); propionyl-CoA synthetase: ACSS3 (101550212).
* Propionyladenylate <=> Propanoate. ATP + Propanoate <=> Diphosphate + Propionyladenylate (R01354, EC 6.2.1.1, 6.2.1.17). Catalysed by acetyl-CoA synthetase: ACSS1, ACSS2; propionyl-CoA synthetase: ACSS3.
* Thiamin diphosphate + 2-Oxobutanoate => 2-(alpha-Hydroxypropyl)thiamine diphosphate. 2-Oxobutanoate + Thiamin diphosphate <=> 2-(alpha-Hydroxypropyl)thiamine diphosphate + CO2 (R10996, EC 1.2.4.4). Catalysed by 2-oxoisovalerate dehydrogenase E1 component subunit alpha: BCKDHA (101544480); 2-oxoisovalerate dehydrogenase E1 component subunit beta: BCKDHB (101556445).
* 2-(alpha-Hydroxypropyl)thiamine diphosphate + Enzyme N6-(lipoyl)lysine <=> Enzyme N6-(S-propyldihydrolipoyl)lysine + Thiamin diphosphate (R10997, EC 1.2.4.4). Catalysed by 2-oxoisovalerate dehydrogenase E1 component subunit alpha: BCKDHA; 2-oxoisovalerate dehydrogenase E1 component subunit beta: BCKDHB.
* Enzyme N6-(S-propyldihydrolipoyl)lysine => Enzyme N6-(dihydrolipoyl)lysine + Propanoyl-CoA. Propanoyl-CoA + Enzyme N6-(dihydrolipoyl)lysine <=> CoA + Enzyme N6-(S-propyldihydrolipoyl)lysine (R10998, EC 2.3.1.168). Catalysed by 2-oxoisovalerate dehydrogenase E2 component (dihydrolipoyl transacylase): DBT (101544535).
* Enzyme N6-(dihydrolipoyl)lysine => Enzyme N6-(lipoyl)lysine. Enzyme N6-(dihydrolipoyl)lysine + NAD+ <=> Enzyme N6-(lipoyl)lysine + NADH + H+ (R07618, EC 1.8.1.4). Catalysed by dihydrolipoyl dehydrogenase: DLD (101536991).
* beta-Alanine <=> 3-Oxopropanoate. beta-Alanine + 2-Oxoglutarate <=> 3-Oxopropanoate + L-Glutamate (R00908, EC 2.6.1.19). Catalysed by 4-aminobutyrate aminotransferase / (S)-3-amino-2-methylpropionate transaminase: ABAT (101553589).
* Acetyl-CoA => Malonyl-CoA. ATP + Acetyl-CoA + HCO3- <=> ADP + Orthophosphate + Malonyl-CoA (R00742, EC 6.4.1.2). Catalysed by acetyl-CoA carboxylase / biotin carboxylase 2: ACACB (101546832); acetyl-CoA carboxylase / biotin carboxylase 1: ACACA (101550416).
* (S)-Methylmalonate semialdehyde => Propanoyl-CoA. (S)-Methylmalonate semialdehyde + CoA + NAD+ <=> Propanoyl-CoA + CO2 + NADH + H+ (R00935, EC 1.2.1.27). Catalysed by malonate-semialdehyde dehydrogenase (acetylating) / methylmalonate-semialdehyde dehydrogenase: ALDH6A1, 105943337.
* Succinate <=> Succinyl-CoA. GTP + Succinate + CoA <=> GDP + Orthophosphate + Succinyl-CoA (R00432, EC 6.2.1.4). Catalysed by succinyl-CoA synthetase alpha subunit: SUCLG1 (101549995); succinyl-CoA synthetase beta subunit: SUCLA2 (101542475), SUCLG2 (101549294).
* 2-Hydroxybutanoic acid <=> 2-Oxobutanoate. 2-Hydroxybutanoic acid + NAD+ <=> 2-Oxobutanoate + NADH + H+ (R01000, EC 1.1.1.27). Catalysed by L-lactate dehydrogenase: LDHB (101537121), LDHA (101547049), LDHC (101547494), 105942796.

## Modules complete in this genome
* Propanoyl-CoA metabolism, propanoyl-CoA => succinyl-CoA (M00741)
